EMBL GEMs Marinactinospora thermotolerans DSM 45154: Arginine and proline metabolism
Organism: Marinactinospora thermotolerans DSM 45154
38 reactions and 41 genes.
The model file names no subsystems; reactions are grouped by the subsystem or pathway that their identifiers have in BiGG, VMH, KEGG or MetaCyc, so a group may be only a fragment of its pathway.

reaction | equation | compartment | EC | gene rule | PMID
Acetylornithine deacetylase | N2-Acetyl-L-ornithine + H2O → Acetate + Ornithine | cytosol | 3.5.1.16 | WP_078763109.1 | -
Ornithine carbamoyltransferase | Carbamoyl phosphate + Ornithine ⇌ L-Citrulline + H+ + Phosphate | cytosol | 2.1.3.3 | WP_078762425.1 | -
Argininosuccinate synthase | L-Aspartate + ATP + L-Citrulline → AMP + N(omega)-(L-Arginino)succinate + H+ + Diphosphate | cytosol | 6.3.4.5 | WP_078761283.1 | -
Argininosuccinate lyase | N(omega)-(L-Arginino)succinate ⇌ L-Arginine + Fumarate | cytosol | 4.3.2.1 | WP_078761283.1 or WP_078762854.1 | -
Arginine decarboxylase | L-Arginine + H+ → Agmatine + CO2 | cytosol | 4.1.1.19 | WP_078763737.1 | -
Agmatinase | Agmatine + H2O → Putrescine + Urea | cytosol | 3.5.3.11 | WP_078761336.1 | -
Putrescine Transaminase | 2-Oxoglutarate + Putrescine → 4-Aminobutanal + L-Glutamate | cytosol | 2.6.1.82 | WP_078761886.1 | -
Aminobutyraldehyde dehydrogenase | 4-Aminobutanal + H2O + Nicotinamide adenine dinucleotide → 4-Aminobutanoate + 2 H+ + Nicotinamide adenine dinucleotide - reduced | cytosol | 1.2.1.3 | WP_078762120.1 or WP_078763959.1 | -
4-aminobutyrate transaminase | 4-Aminobutanoate + 2-Oxoglutarate → L-Glutamate + Succinic semialdehyde | cytosol | 2.6.1.19 | WP_078761886.1 or WP_078762802.1 | -
N-acetylglutamate synthase | Acetyl-CoA + L-Glutamate → N-Acetyl-L-glutamate + Coenzyme A + H+ | cytosol | 2.3.1.1 | WP_078762858.1 or WP_078763163.1 | -
Acetylglutamate kinase | N-Acetyl-L-glutamate + ATP → N-Acetyl-L-glutamyl 5-phosphate + ADP | cytosol | 2.7.2.8 | WP_078762857.1 | -
N-acetyl-g-glutamyl-phosphate reductase | N-Acetyl-L-glutamate 5-semialdehyde + Nicotinamide adenine dinucleotide phosphate + Phosphate ⇌ N-Acetyl-L-glutamyl 5-phosphate + H+ + Nicotinamide adenine dinucleotide phosphate - reduced | cytosol | 1.2.1.38 | WP_078762859.1 | -
Acetylornithine transaminase | N2-Acetyl-L-ornithine + 2-Oxoglutarate ⇌ N-Acetyl-L-glutamate 5-semialdehyde + L-Glutamate | cytosol | 2.6.1.11 | WP_078762856.1 | -
N-acetylornithine deacetylase | N-Acetyl-L-glutamate 5-semialdehyde + H2O → Acetate + L-Glutamate 5-semialdehyde | cytosol | - | WP_078763109.1 | -
L-glutamate 5-semialdehyde dehydratase (spontaneous) | L-Glutamate 5-semialdehyde → 1-Pyrroline-5-carboxylate + H+ + H2O | cytosol | - | none (spontaneous) | -
1-pyrroline-5-carboxylate dehydrogenase | 1-Pyrroline-5-carboxylate + 2 H2O + Nicotinamide adenine dinucleotide → L-Glutamate + H+ + Nicotinamide adenine dinucleotide - reduced | cytosol | 1.5.1.12 | WP_078763411.1 or WP_078763726.1 or WP_078763905.1 | -
Glutamate 5-kinase | ATP + L-Glutamate → ADP + L-Glutamate 5-phosphate | cytosol | 2.7.2.11 | WP_078763072.1 | -
Glutamate-5-semialdehyde dehydrogenase | L-Glutamate 5-phosphate + H+ + Nicotinamide adenine dinucleotide phosphate - reduced → L-Glutamate 5-semialdehyde + Nicotinamide adenine dinucleotide phosphate + Phosphate | cytosol | 1.2.1.41 | WP_078763021.1 | -
Glutamate 5 semialdehyde dehydrogenase | L-Glutamate 5-phosphate + H+ + Nicotinamide adenine dinucleotide - reduced → L-Glutamate 5-semialdehyde + Nicotinamide adenine dinucleotide + Phosphate | cytosol | 1.2.1.41 | WP_078763021.1 | -
Pyrroline-5-carboxylate reductase | 1-Pyrroline-5-carboxylate + 2 H+ + Nicotinamide adenine dinucleotide phosphate - reduced → Nicotinamide adenine dinucleotide phosphate + L-Proline | cytosol | 1.5.1.2 | WP_078763176.1 | -
Proline dehydrogenase | Flavin adenine dinucleotide oxidized + L-Proline → 1-Pyrroline-5-carboxylate + Flavin adenine dinucleotide reduced + H+ | cytosol | 1.5.99.8 | WP_078763410.1 or WP_078763726.1 | -
Pyrroline-5-carboxylate reductase(nadh) | 1-Pyrroline-5-carboxylate + 2 H+ + Nicotinamide adenine dinucleotide - reduced → Nicotinamide adenine dinucleotide + L-Proline | cytosol | 1.5.99.8 | WP_078763176.1 | -
Succinate-semialdehyde dehydrogenase (NAD) | H2O + Nicotinamide adenine dinucleotide + Succinic semialdehyde → 2 H+ + Nicotinamide adenine dinucleotide - reduced + Succinate | cytosol | 1.2.1.24 | WP_078760187.1 or WP_078761864.1 or WP_078761885.1 | -
Succinate-semialdehyde dehydrogenase (NADP) | H2O + Nicotinamide adenine dinucleotide phosphate + Succinic semialdehyde → 2 H+ + Nicotinamide adenine dinucleotide phosphate - reduced + Succinate | cytosol | 1.2.1.79 | WP_078761864.1 or WP_078761885.1 or WP_078763879.1 or WP_078764013.1 or WP_078764138.1 | -
Spermidine synthase | S-Adenosylmethioninamine + Putrescine → 5-Methylthioadenosine + H+ + Spermidine | cytosol | 2.5.1.16 | WP_078762087.1 | -
Methylthioadenosine nucleosidase | 5-Methylthioadenosine + H2O → 5-Methylthio-D-ribose + Adenine | cytosol | 3.2.2.9 | WP_078759819.1 or WP_078760864.1 | -
Glutathionylspermidine synthetase | ATP + Reduced glutathione + Spermidine → ADP + Glutathionylspermidine + H+ + Phosphate | cytosol | 6.3.1.8, 6.3.1.9 | WP_078763290.1 | -
Glutathionylspermidine amidase | Glutathionylspermidine + H2O → Reduced glutathione + Spermidine | cytosol | 3.5.1.-, 3.5.1.78 | WP_078763290.1 | -
L Arginine pyruvate transaminase | L-Arginine + Pyruvate ⇌ L-Alanine + 2-Oxoarginine | cytosol | 2.6.1.84 | WP_078762046.1 | -
Oxoarginine decarboxylase | H+ + 2-Oxoarginine → CO2 + 4-Guanidinobutanal | cytosol | 4.1.1.75 | WP_078760790.1 | -
4 Guanidinobutanoate | H2O + Nicotinamide adenine dinucleotide + 4-Guanidinobutanal → 2 H+ + Nicotinamide adenine dinucleotide - reduced + 4 Guanidinobutanoate | cytosol | 1.2.1.54 | - | -
4-Guanidinobutanoate amidinohydrolase | H2O + 4 Guanidinobutanoate → 4-Aminobutanoate + Urea | cytosol | 3.5.3.7 | WP_078760789.1 | -
Ornithine cyclodeaminase | Ornithine → Ammonium + L-Proline | cytosol | 4.3.1.12 | WP_078761974.1 or WP_078763064.1 | -
Ornithine Decarboxylase | H+ + Ornithine → CO2 + Putrescine | cytosol | 4.1.1.17 | WP_078763737.1 | -
Ornithine transaminase | 2-Oxoglutarate + Ornithine → L-Glutamate + L-Glutamate 5-semialdehyde | cytosol | 2.6.1.13 | WP_078762134.1 | -
Adenosylmethionine decarboxylase | S-Adenosyl-L-methionine + H+ → S-Adenosylmethioninamine + CO2 | cytosol | 4.1.1.50 | - | -
Aminopeptidase (pro-gly) | H2O + L-Prolinylglycine → Glycine + L-Proline | cytosol | - | WP_078760425.1 | -
Carbamoyl-phosphate synthase (glutamine-hydrolysing) | 2 ATP + L-Glutamine + H2O + Bicarbonate → 2 ADP + Carbamoyl phosphate + L-Glutamate + 2 H+ + Phosphate | cytosol | 6.3.5.5 | WP_078760486.1 or WP_078760487.1 | -

Genes: WP_078761886.1, WP_078762802.1, WP_078762120.1, WP_078763959.1, WP_078762857.1, WP_078762858.1, WP_078763163.1, WP_078763109.1, WP_078762856.1, WP_078761336.1, WP_078762859.1, WP_078760425.1, WP_078763737.1, WP_078761283.1, WP_078762854.1, WP_078762046.1, WP_078760486.1, WP_078760487.1, WP_078763021.1, WP_078763072.1, WP_078763290.1, WP_078760789.1, WP_078759819.1, WP_078760864.1, WP_078760790.1, WP_078762425.1, WP_078761974.1, WP_078763064.1, WP_078762134.1, WP_078763411.1, WP_078763726.1, WP_078763905.1, WP_078763176.1, WP_078763410.1, WP_078762087.1, WP_078760187.1, WP_078761864.1, WP_078761885.1, WP_078763879.1, WP_078764013.1, WP_078764138.1